A KEGG organism pathway
Organism: Cellulosimicrobium sp. TH-20 (Prokaryotes > Bacteria > Actinomycetota > Cellulosimicrobium)
Derived from the reference map by orthology, which does not show that the pathway is active here.

Genes
  B8281_13605: protein translocase subunit SecD [K03072]
  B8281_13600: protein translocase subunit SecF [K03074]
  B8281_17810: preprotein translocase subunit SecE [K03073]
  B8281_12575: preprotein translocase subunit SecG [K03075]
  B8281_17610: preprotein translocase subunit SecY [K03076]
  B8281_13610: preprotein translocase subunit YajC [K03210]
  B8281_16645: preprotein translocase YidC [K03217]
  B8281_03865: membrane protein insertase YidC [K03217]
  B8281_09035: preprotein translocase subunit SecA [K03070; EC 7.4.2.8]
  B8281_15100: signal recognition particle-docking protein FtsY [K03110]
  B8281_15080: signal recognition particle protein [K03106; EC 3.6.5.4]
  B8281_13090: hypothetical protein [K03116]
  B8281_16275: Sec-independent protein translocase TatB [K03117]
  B8281_13095: twin-arginine translocase subunit TatC [K03118]

Name of this pathway: Bacterial secretion system - Cellulosimicrobium sp. TH-20
KEGG pathway cet03070
Class: Environmental Information Processing > Membrane transport

Gram-negative bacteria secrete a wide range of proteins whose functions include biogenesis of organelles, such as pilli and flagella, nutrient acquisition, virulence, and efflux of drugs and other toxins. Six distinct secretion systems have been shown to mediate protein export through the inner and outer membranes of Gram-negative bacteria. These pathways are highly conserved throughout the Gram-negative bacterial species. In Gram-positive bacteria, secreted proteins are commonly translocated across the single membrane by the Sec pathway or the two-arginine (Tat) pathway.
